# Carbohydrate metabolism > nucleotide sugar biosynthesis > UDP-D-xylose biosynthesis

Organism: Anthoceros agrestis
Source: MapMan bin assignment (PLAZA 5.0)

Carbohydrate metabolism > nucleotide sugar biosynthesis > UDP-D-xylose biosynthesis > UDP-D-glucuronic acid decarboxylase (2):
AagrBONN_evm.TU.Sc2ySwM_228.3223, AagrBONN_evm.TU.Sc2ySwM_362.1894

Carbohydrate metabolism > nucleotide sugar biosynthesis > UDP-D-xylose biosynthesis > UDP-D-apiose / UPD-D-xylose synthetase (1):
- AagrBONN_evm.TU.Sc2ySwM_117.3792

Identifier: 3.13.5
Parent bin: Carbohydrate metabolism > nucleotide sugar biosynthesis
Child terms with annotated genes: Carbohydrate metabolism > nucleotide sugar biosynthesis > UDP-D-xylose biosynthesis > UDP-D-glucuronic acid decarboxylase (2); Carbohydrate metabolism > nucleotide sugar biosynthesis > UDP-D-xylose biosynthesis > UDP-D-apiose / UPD-D-xylose synthetase (1)
